MapMan bin: Cellular respiration > tricarboxylic acid cycle > isocitrate dehydrogenase heterodimer
Species: Cucumis sativus
Database: MapMan bin assignment (MapMan store resource 536)
Identifier: 2.3.3
Parent bin: Cellular respiration > tricarboxylic acid cycle
Child terms with annotated genes: Cellular respiration > tricarboxylic acid cycle > isocitrate dehydrogenase heterodimer > catalytic component (1); Cellular respiration > tricarboxylic acid cycle > isocitrate dehydrogenase heterodimer > regulatory component (2)

Cellular respiration > tricarboxylic acid cycle > isocitrate dehydrogenase heterodimer > catalytic component (1):
- csav3_6g039730

Cellular respiration > tricarboxylic acid cycle > isocitrate dehydrogenase heterodimer > regulatory component (2):
- csav3_6g047780
- csav3_6g010190
